Organism: Roseivivax marinus. Proteins placed by automatic annotation (unreviewed entries).

Sub-pathway: 2-hydroxy-3-oxobutyl phosphate from D-ribulose 5-phosphate
Step 1 of 1: 3,4-dihydroxy-2-butanone-4-phosphate synthase (EC 4.1.99.12). Genes: ribB (ATO8_15167, W4HHZ3)
  D-ribulose 5-phosphate = (2S)-2-hydroxy-3-oxobutyl phosphate + formate + H(+) [RHEA:18457]

Sub-pathway: 5-amino-6-(D-ribitylamino)uracil from GTP
Step 1 of 4: GTP cyclohydrolase II (EC 3.5.4.25). Genes: ribA (ATO8_06771, W4HMR2)
  GTP + 4 H2O = 2,5-diamino-6-hydroxy-4-(5-phosphoribosylamino)-pyrimidine + formate + 2 phosphate + 3 H(+) [RHEA:23704]
Step 2 of 4: diaminohydroxyphosphoribosylaminopyrimidine deaminase (EC 3.5.4.26); 5-amino-6-(5-phosphoribosylamino)uracil reductase (EC 1.1.1.193). Genes: ATO8_15733 (W4HG17)
  2,5-diamino-6-hydroxy-4-(5-phosphoribosylamino)-pyrimidine + H2O + H(+) = 5-amino-6-(5-phospho-D-ribosylamino)uracil + NH4(+) [RHEA:21868]
  5-amino-6-(5-phospho-D-ribitylamino)uracil + NADP(+) = 5-amino-6-(5-phospho-D-ribosylamino)uracil + NADPH + H(+) [RHEA:17845]

Sub-pathway: riboflavin from 2-hydroxy-3-oxobutyl phosphate and 5-amino-6-(D-ribitylamino)uracil
Step 1 of 2: 6,7-dimethyl-8-ribityllumazine synthase (EC 2.5.1.78). Genes: ribH (ATO8_15172, W4HH40)
  (2S)-2-hydroxy-3-oxobutyl phosphate + 5-amino-6-(D-ribitylamino)uracil = 6,7-dimethyl-8-(1-D-ribityl)lumazine + phosphate + 2 H2O + H(+) [RHEA:26152]

Pathway: riboflavin biosynthesis (cofactor biosynthesis) in Roseivivax marinus.
